One subsystem of EMBL GEMs Niveispirillum irakense DSM 11586, a genome-scale metabolic model of Niveispirillum irakense DSM 11586: 3 reactions and 1 gene.
The model file names no subsystems; reactions are grouped by the subsystem or pathway that their identifiers have in BiGG, VMH, KEGG or MetaCyc, so a group may be only a fragment of its pathway.

reaction | equation | compartment | EC | gene rule | PMID
Mannase | H2O + Mannotetraose -> D-Mannose + Mannotriose (beta-1,4) | cytosol | - | WP_029013066.1 | -
Mannase | H2O + Mannotriose (beta-1,4) -> D-Mannose + Mannobiose (beta-1,4) | cytosol | - | WP_029013066.1 | -
Mannase | H2O + Mannobiose (beta-1,4) -> 2 D-Mannose | cytosol | - | WP_029013066.1 | -

Subsystem: Mannan Metabolism